Target: Rxfp4
Organism: Mus musculus (translated from human by orthology)
Evidence: text mining, prediction, high-throughput screens or automatic expansion of pathway diagrams; not curated as such by hand
Identifier: Q7TQP4
Protein name: Relaxin-3 receptor 2

Text-mined or predicted regulation:
- Transcription factors without a cited paper, each regulates transcription of Rxfp4: Ctcf, Egr1, Ets1, Hnf4a, Stat1, Tfap2c, Vdr [PAZAR, DoRothEA confidence D]; Foxa1 [ENCODE-proximal, PAZAR, DoRothEA confidence D]; Foxa2 [ENCODE-proximal]; Snapc4 [ReMap, DoRothEA confidence D]